Pathway: Cytoskeleton in muscle cells - Cyprinodon tularosa (White Sands pupfish)
KEGG pathway ctul04820
Organism: Cyprinodon tularosa (White Sands pupfish) (Eukaryotes > Animals > Fishes > other Teleostei)
Genes are placed on KEGG's reference pathway by orthology. The organism may not use every step.
Class: Cellular Processes > Cell motility

Genes:
119780061: AMP deaminase 2-like isoform X1 [K01490; EC 3.5.4.6]
ampd2b (119782262): AMP deaminase 2 [K01490; EC 3.5.4.6]
ampd1 (119786478): AMP deaminase 1 [K01490; EC 3.5.4.6]
ampd3a (119791572): AMP deaminase 3 isoform X1 [K01490; EC 3.5.4.6]
119799221: AMP deaminase 3-like isoform X1 [K01490; EC 3.5.4.6]
atp1a2a (119779563): sodium/potassium-transporting ATPase subunit alpha-2 [K01539; EC 7.2.2.13]
119780786: sodium/potassium-transporting ATPase subunit alpha-1 [K01539; EC 7.2.2.13]
119780787: sodium/potassium-transporting ATPase subunit alpha-1 [K01539; EC 7.2.2.13]
atp1a3b (119783037): sodium/potassium-transporting ATPase subunit alpha-3b isoform X1 [K01539; EC 7.2.2.13]
atp1a3a (119795003): sodium/potassium-transporting ATPase subunit alpha-3a [K01539; EC 7.2.2.13]
atp1b1b (119772642): sodium/potassium-transporting ATPase subunit beta [K01540]
atp1b3a (119777013): sodium/potassium-transporting ATPase subunit beta [K01540]
119783370: sodium/potassium-transporting ATPase subunit beta [K01540]
atp1b4 (119786311): sodium/potassium-transporting ATPase subunit beta [K01540]
atp1b2b (119789597): sodium/potassium-transporting ATPase subunit beta [K01540]
119795000: sodium/potassium-transporting ATPase subunit beta [K01540]
atp1b1a (119795756): sodium/potassium-transporting ATPase subunit beta [K01540]
eno3 (119778322): beta-enolase [K01689; EC 4.2.1.11]
119783128: gamma-enolase-like [K01689; EC 4.2.1.11]
eno1b (119785266): enolase 1b, (alpha) [K01689; EC 4.2.1.11]
eno2 (119795052): gamma-enolase isoform X1 [K01689; EC 4.2.1.11]
eno1a (119797071): enolase 1a, (alpha) isoform X1 [K01689; EC 4.2.1.11]
119789109: formin-2 [K02184]
119795294: formin-2-like isoform X1 [K02184]
119779179: disheveled-associated activator of morphogenesis 1-like [K04512]
119785060: disheveled-associated activator of morphogenesis 1-like isoform X1 [K04512]
daam2 (119788398): disheveled-associated activator of morphogenesis 2 isoform X1 [K04512]
thbs4b (119776555): thrombospondin-4-B [K04659]
119781930: thrombospondin-2-like [K04659]
thbs4a (119782103): thrombospondin-4a [K04659]
119789865: cartilage oligomeric matrix protein isoform X1 [K04659]
thbs2a (119790731): thrombospondin-2 isoform X1 [K04659]
dcn (119789341): decorin [K04660]
lama2 (119774030): laminin, alpha 1/2 [K05637]
lama1 (119775366): laminin, alpha 1/2 [K05637]
actb2 (119771367): actin, cytoplasmic 2 [K05692]
119782357: actin, cytoplasmic [K05692]
119782358: actin, cytoplasmic-like [K05692]
actb1 (119783702): actin, cytoplasmic 1 [K05692]
119774931: vinculin isoform X1 [K05700]
119790646: vinculin-like isoform X1 [K05700]
fn1b (119782307): fibronectin 1b isoform X1 [K05717]
fn1a (119785178): fibronectin 1a [K05717]
119772525: integrin beta-1-like isoform X1 [K05719]
119787141: integrin beta-1-like isoform X1 [K05719]
myl1 (119798618): myosin light chain 1, skeletal muscle isoform [K05738]
119776986: protein diaphanous homolog 1-like isoform X1 [K05740]
diaph2 (119781017): protein diaphanous homolog 2 isoform X1 [K05741]
119772583: protein diaphanous homolog 3-like isoform X1 [K05745]
tnnc1a (119781380): troponin C type 1a (slow) [K05865]
119799367: troponin C, slow skeletal and cardiac muscles-like [K05865]
sptan1 (119780564): spectrin alpha chain, non-erythrocytic 1 isoform X1 [K06114]
119785485: spectrin beta chain, non-erythrocytic 1-like isoform X1 [K06115]
sptbn4a (119788106): spectrin beta chain, non-erythrocytic 4 [K06115]
119796645: spectrin beta chain, non-erythrocytic 1-like isoform X1 [K06115]
119798721: spectrin beta chain, non-erythrocytic 1 isoform X1 [K06115]
col1a2 (119785888): collagen type I alpha [K06236]
col1a1b (119791079): collagen type I alpha [K06236]
119792170: collagen type I alpha [K06236]
col4a2 (119786326): collagen alpha-2(IV) chain [K06237]
col4a1 (119786327): collagen alpha-1(IV) chain [K06237]
col4a4 (119791538): collagen alpha-4(IV) chain [K06237]
col4a5 (119796608): collagen alpha-5(IV) chain isoform X1 [K06237]
col4a6 (119796609): collagen alpha-6(IV) chain [K06237]
119798498: collagen alpha-1(I) chain-like [K06237]
119771918: collagen alpha-2(VI) chain-like isoform X1 [K06238]
119777412: collagen alpha-6(VI) chain-like [K06238]
col6a4a (119780942): collagen alpha-6(VI) chain [K06238]
col6a2 (119793299): collagen alpha-2(VI) chain isoform X1 [K06238]
col6a1 (119793310): collagen alpha-1(VI) chain [K06238]
119796137: collagen alpha-6(VI) chain-like [K06238]
col6a3 (119798988): LOW QUALITY PROTEIN: collagen alpha-3(VI) chain [K06238]
119798997: collagen alpha-3(VI) chain-like [K06238]
agrn (119786485): agrin [K06254]
hspg2 (119785000): basement membrane-specific heparan sulfate proteoglycan core protein isoform X1 [K06255]
119774076: dystroglycan 1 [K06265]
dag1 (119794294): dystroglycan 1 [K06265]
tln2b (119772411): talin-2 isoform X1 [K06271]
tln2a (119780790): talin-2a isoform X1 [K06271]
119798079: talin-1-like [K06271]
zyx (119783172): zyxin [K06273]
itga2b (119781705): integrin alpha-IIb [K06476]
itga1 (119776573): integrin alpha-1 [K06480]
119778168: integrin alpha-2-like [K06481]
119781753: integrin alpha-3-like [K06482]
itga3b (119792868): integrin alpha-3b [K06482]
itga4 (119791393): integrin alpha-4 [K06483]
119791452: integrin alpha-5-like [K06484]
itga5 (119799401): integrin alpha-5 [K06484]
119773887: integrin alpha-6-like [K06485]
119773895: integrin alpha-6-like isoform X1 [K06485]
119791511: integrin alpha-6-like [K06485]
itga6a (119793922): integrin alpha-6 isoform X1 [K06485]
itgav (119790193): integrin alpha-V [K06487]
119783107: integrin beta-3-like [K06493]
itgb3b (119792223): integrin beta-3b [K06493]
itgb4 (119792606): integrin beta-4 isoform X1 [K06525]
itga7 (119788253): integrin alpha-7 isoform X1 [K06583]
itga8 (119772851): integrin alpha 8 [K06584]
itga9 (119780202): integrin alpha 9 [K06585]
itga10 (119783050): integrin alpha 10 [K06586]
itga11a (119775294): integrin alpha 11 [K06587]
119776445: integrin alpha 11 [K06587]
itgb5 (119775279): integrin beta-5 [K06588]
itgb6 (119782320): integrin beta-6 [K06589]
itgb8 (119785906): integrin beta-8 isoform X1 [K06591]
119773047: versican core protein [K06793]
fbn1 (119782428): fibrillin 1 [K06825]
nid1a (119782903): nidogen (entactin) [K06826]
nid2a (119790375): nidogen (entactin) [K06826]
dsc2l (119795692): desmocollin 2 like [K07601]
119781288: vimentin A2-like [K07606]
vimr2 (119786283): peripherin [K07606]
119787201: desmin-like [K07606]
desma (119788730): desmin a [K07610]
desmb (119794675): desmin b [K07610]
119794821: glial fibrillary acidic protein-like [K07610]
lmnb1 (119773739): lamin-B1 [K07611]
lmnb2 (119776307): LOW QUALITY PROTEIN: lamin-B2 [K07611]
bgnb (119784323): biglycan [K08118]
col9a3 (119774084): collagen type IX alpha [K08131]
col9a2 (119774415): collagen type IX alpha [K08131]
119781328: collagen type IX alpha [K08131]
col9a1a (119785538): collagen type IX alpha [K08131]
col9a1b (119790727): collagen type IX alpha [K08131]
capn3a (119779718): calpain-3 isoform X1 [K08573; EC 3.4.22.54]
119778218: ankyrin-2-like [K09255]
119789119: ankyrin-3-like [K09259]
119791111: ankyrin-3-like isoform X1 [K09259]
119780939: tropomyosin alpha-4 chain-like isoform X1 [K09290]
tpm3 (119784063): tropomyosin alpha-3 chain isoform X1 [K09290]
csrp3 (119774430): cysteine and glycine-rich protein [K09377]
csrp1b (119778997): cysteine and glycine-rich protein [K09377]
csrp2 (119781432): cysteine and glycine-rich protein [K09377]
119784983: cysteine and glycine-rich protein [K09377]
jupa (119783272): junction plakoglobin a [K10056]
119775438: myosin regulatory light chain 2, ventricular/cardiac muscle isoform [K10351]
myl2a (119780128): myosin regulatory light chain 2a [K10351]
119775505: myosin-9-like [K10352]
myh10 (119775508): myosin-10 isoform X1 [K10352]
119775713: myosin-10 isoform X1 [K10352]
119786847: myosin-9-like isoform X1 [K10352]
myh11a (119787109): myosin-11a isoform X1 [K10352]
119796881: myosin-11-like [K10352]
119780440: F-actin-capping protein subunit alpha-2 [K10364]
capza1b (119784343): F-actin-capping protein subunit alpha-1b [K10364]
capzb (119780048): F-actin-capping protein subunit beta isoform X1 [K10365]
dmd (119781594): dystrophin isoform X1 [K10366]
tmod2 (119771725): tropomodulin-2 isoform X1 [K10370]
tmod4 (119781853): tropomodulin-4 [K10370]
tmod1 (119787100): tropomodulin-1 isoform X1 [K10370]
tnni1a (119784996): troponin I, slow skeletal muscle [K10371]
119785665: troponin I, slow skeletal muscle-like [K10371]
119799140: troponin I, slow skeletal muscle-like [K10371]
119799142: troponin I, slow skeletal muscle-like [K10371]
119799143: troponin I, cardiac muscle-like [K10371]
119799144: troponin I, slow skeletal muscle-like [K10371]
tnnt1 (119772700): troponin T, slow skeletal muscle [K10372]
tpm1 (119772428): tropomyosin alpha-1 chain isoform X1 [K10373]
119780775: tropomyosin alpha-1 chain-like isoform X1 [K10373]
119798087: tropomyosin beta chain [K10374]
tpm4a (119780856): tropomyosin 4a isoform X1 [K10375]
119785210: tropomyosin alpha-3 chain-like isoform X1 [K10375]
119795675: desmoplakin-like isoform X1 [K10381]
119785934: plectin-like isoform X1 [K10388]
119778950: E3 ubiquitin-protein ligase TRIM63-like [K10654]
trim55b (119789018): tripartite motif-containing protein 55b [K10654]
trim101 (119799526): tripartite motif containing 101 [K10654]
trim63b (119798979): E3 ubiquitin-protein ligase TRIM63 [K10655; EC 2.3.2.27]
tnnc2 (119776746): troponin C, skeletal muscle isoform X1 [K12042]
si:rp71-17i16.4 (119776751): troponin C, skeletal muscle [K12042]
119771992: troponin I, fast skeletal muscle-like [K12043]
119780448: troponin I, fast skeletal muscle-like [K12043]
119780449: troponin I, fast skeletal muscle-like [K12043]
119780450: troponin I, fast skeletal muscle-like [K12043]
119780451: troponin I, fast skeletal muscle-like [K12043]
119776264: troponin T, cardiac muscle isoforms-like [K12045]
tnnt2c (119781035): troponin T2c, cardiac [K12045]
tnnt2a (119785014): troponin T type 2a (cardiac) isoform X1 [K12045]
tnnt2d (119799105): troponin T2d, cardiac [K12045]
119771363: troponin T, fast skeletal muscle isoforms-like isoform X1 [K12046]
119780454: troponin T, fast skeletal muscle isoforms-like isoform X1 [K12046]
119778341: actin, alpha cardiac muscle [K12314]
119787488: actin, alpha cardiac muscle [K12314]
acta1b (119789624): actin alpha 1, skeletal muscle b [K12314]
mybpc1 (119776897): myosin-binding protein C, slow-type isoform X1 [K12557]
mybpc2a (119791288): myosin binding protein Ca isoform X1 [K12558]
mybpc2b (119793725): myosin binding protein Cb isoform X1 [K12558]
sgcd (119790290): delta-sarcoglycan [K12563]
sgcg (119784022): gamma-sarcoglycan [K12564]
sgca (119791052): alpha-sarcoglycan [K12565]
sgcb (119793133): beta-sarcoglycan [K12566]
119777371: titin-like [K12567; EC 2.7.11.1]
119795836: LOW QUALITY PROTEIN: titin-like [K12567; EC 2.7.11.1]
mybpc3 (119782743): myosin-binding protein C, cardiac-type [K12568]
emd (119797074): emerin [K12569]
119771374: lamin-A-like isoform X1 [K12641]
119776789: lamin-A-like [K12641]
pkp2 (119783958): plakophilin 2 [K12642]
myl13 (119794150): myosin, light chain 13 [K12749]
119777170: myosin light chain 4-like [K12750]
myl7 (119778163): myosin regulatory light chain 2, atrial isoform [K12754]
mylpfa (119783306): myosin light chain, phosphorylatable, fast skeletal muscle a [K12758]
mylpfb (119792254): myosin light chain, phosphorylatable, fast skeletal muscle b [K12758]
elna (119782818): elastin [K14211]
fhl1a (119786304): four and a half LIM domains protein 1 [K14365]
119795205: four and a half LIM domains protein 1 [K14365]
fhl2a (119786407): four and a half LIM domains protein 2 [K14380]
sdc3 (119785948): syndecan 3 [K16337]
sdc4 (119797104): syndecan 4 [K16338]
thbs1b (119785636): thrombospondin-1 [K16857]
119787521: thrombospondin-1-like [K16857]
119776237: fibulin-1-like [K17307]
fbln2 (119781401): fibulin-2 isoform X1 [K17307]
fbln1 (119785775): fibulin-1 isoform X1 [K17307]
obscna (119774622): obscurin [K17531; EC 2.7.11.1]
obscnb (119794154): obscurin isoform X1 [K17531; EC 2.7.11.1]
119774247: myosin-7-like [K17751]
119774259: myosin-7-like [K17751]
119774267: myosin-7 [K17751]
119774275: myosin-7-like [K17751]
119776944: myosin-6-like [K17751]
myh6 (119777610): myosin-6 [K17751]
neb (119778481): nebulin isoform X1 [K18267]
119778375: nesprin-1 [K19326]
syne1b (119792754): nesprin-1 [K19326]
sun1 (119798311): SUN domain-containing protein 1 isoform X1 [K19347]
lbr (119778740): delta(14)-sterol reductase LBR isoform X1 [K19532; EC 1.3.1.70]
si:ch211-196i2.1 (119772043): collagen type V/XI/XXIV/XXVII, alpha [K19721]
col5a2a (119775130): collagen type V/XI/XXIV/XXVII, alpha [K19721]
col27a1a (119776551): collagen type V/XI/XXIV/XXVII, alpha [K19721]
119781579: collagen type V/XI/XXIV/XXVII, alpha [K19721]
119783684: collagen type V/XI/XXIV/XXVII, alpha [K19721]
col5a3a (119785315): collagen type V/XI/XXIV/XXVII, alpha [K19721]
119787189: collagen type V/XI/XXIV/XXVII, alpha [K19721]
col24a1 (119789880): collagen type V/XI/XXIV/XXVII, alpha [K19721]
col27a1b (119793295): collagen type V/XI/XXIV/XXVII, alpha [K19721]
col11a2 (119795011): collagen type V/XI/XXIV/XXVII, alpha [K19721]
col11a1a (119795983): collagen type V/XI/XXIV/XXVII, alpha [K19721]
col5a1 (119796435): collagen type V/XI/XXIV/XXVII, alpha [K19721]
ldb3b (119781907): PDZ and LIM domain protein 5/6/7 [K19867]
pdlim7 (119783192): PDZ and LIM domain protein 5/6/7 [K19867]
pdlim5b (119791015): PDZ and LIM domain protein 5/6/7 [K19867]
pdlim5a (119797084): PDZ and LIM domain protein 5/6/7 [K19867]
119798731: PDZ and LIM domain protein 5/6/7 [K19867]
myot (119790396): palladin [K19875]
119783121: telethonin [K19879]
zmp:0000000930 (119785605): LOW QUALITY PROTEIN: telethonin [K19879]
actn3b (119787462): LOW QUALITY PROTEIN: alpha-actinin-3b [K21073]
actn2b (119789108): alpha-actinin-2b [K21073]
119787726: ankyrin repeat domain-containing protein 1-like [K21433]
syne3 (119797941): nesprin-3 [K21761]
mypn (119782916): myopalladin isoform X1 [K22028]
lmod3 (119782022): leiomodin-3 [K22030]
lmod2b (119791980): leiomodin-2 [K22030]
lmod1b (119794106): leiomodin-1 [K22030]
sspn (119793037): sarcospan [K22194]
fbn3 (119798458): fibrillin 2/3 [K23342]
pdlim1 (119782931): PDZ and LIM domain protein 1/2/3/4 [K23353]
pdlim2 (119783967): PDZ and LIM domain protein 1/2/3/4 [K23353]
pdlim4 (119794601): PDZ and LIM domain protein 1/2/3/4 [K23353]
119797168: PDZ and LIM domain protein 1/2/3/4 [K23353]
sptbn2 (119786035): spectrin family protein isoform X1 [K23932]
fmnl2b (119773787): formin-like protein 2 [K23957]
fmnl1b (119775979): formin-like protein 1 [K23957]
fmnl1a (119778859): formin-like protein 1 [K23957]
fmnl2a (119783879): formin-like protein 2 isoform X1 [K23957]
fmnl3 (119785001): formin-like protein 3 isoform X1 [K23957]
119779511: LOW QUALITY PROTEIN: inverted formin-2-like [K23958]
119787540: inverted formin-2-like [K23958]
snta1 (119795196): alpha-syntrophin [K24063]
sntb2 (119784730): beta-syntrophin [K24064]
sntb1 (119791337): beta-syntrophin [K24064]
119771478: synaptopodin-2 [K24066]
119779977: myosin heavy chain, fast skeletal muscle-like [K24220]
119779978: myosin heavy chain, fast skeletal muscle-like [K24220]
119779979: myosin heavy chain, fast skeletal muscle-like [K24220]
119785281: myosin heavy chain, fast skeletal muscle [K24220]
119799208: myosin-7B-like [K24220]
119772295: four and a half LIM domains protein 3 [K24414]
fhl3a (119793948): four and a half LIM domains protein 3 [K24414]
119780499: nebulin-related-anchoring protein [K24421]
mybphb (119778996): myosin-binding protein H [K24494]
mybpha (119785042): myosin-binding protein H [K24494]
myom3 (119777464): myomesin [K24495]
myom1a (119781285): myomesin [K24495]
119785457: myomesin [K24495]
myom1b (119791709): myomesin [K24495]
myom2b (119797573): myomesin [K24495]
nebl (119788005): nebulette isoform X1 [K25865]
119771487: myozenin-2-like [K26050]
119777902: myozenin-2-like isoform X1 [K26050]
myoz1a (119790258): myozenin-1a [K26050]
myoz1b (119793615): myozenin-1b isoform X1 [K26050]
myoz2b (119796248): myozenin-2b isoform X1 [K26050]
dtna (119795707): dystrobrevin alpha [K26998]
sgce (119785868): epsilon-sarcoglycan [K27061]
119794365: zeta-sarcoglycan-like [K27062]
xirp2b (119786416): xin actin-binding repeat-containing protein [K27381]
xirp2a (119790359): xin actin-binding repeat-containing protein [K27381]
xirp1 (119793366): xin actin-binding repeat-containing protein [K27381]
ckma (119791205): creatine kinase, muscle a [K27382; EC 2.7.3.2]
ckmb (119796644): creatine kinase, muscle b [K27382; EC 2.7.3.2]
119789455: filamin-C-like isoform X1 [K27393]
119794133: filamin-C-like isoform X1 [K27393]
119780029: transmembrane protein 43 [K27488]
